A KEGG organism pathway
Organism: Leucoraja erinaceus (little skate) (Eukaryotes > Animals > other Vertebrates > Cartilaginous fishes)
The steps and any description are KEGG's general ones. This genome's genes are matched to them by orthology.

[Genes]
  dhfr (129694421): dihydrofolate reductase [K00287; EC 1.5.1.3]
  zgc:153031 (129706290): zgc:153031 isoform X1 [K00287; EC 1.5.1.3]
  mthfd1b (129700079): C-1-tetrahydrofolate synthase, cytoplasmic isoform X1 [K00288; EC 1.5.1.5, 3.5.4.9, 6.3.4.3]
  129694867: LOW QUALITY PROTEIN: betaine--homocysteine S-methyltransferase 1-like [K00544; EC 2.1.1.5]
  129714267: betaine--homocysteine S-methyltransferase 1-like [K00544; EC 2.1.1.5]
  zgc:172121 (129698305): LOW QUALITY PROTEIN: homocysteine S-methyltransferase YbgG [K00547; EC 2.1.1.10]
  mtr (129699872): methionine synthase [K00548; EC 2.1.1.13]
  tyms (129696361): thymidylate synthase [K00560; EC 2.1.1.45]
  shmt1 (129706816): serine hydroxymethyltransferase, cytosolic [K00600; EC 2.1.2.1]
  fpgs (129711978): folylpolyglutamate synthase, mitochondrial isoform X1 [K01930; EC 6.3.2.17]
  129712617: 5-formyltetrahydrofolate cyclo-ligase-like isoform X1 [K01934; EC 6.3.3.2]
  abcc1 (129707087): multidrug resistance-associated protein 1 [K05665; EC 7.6.2.3]
  abcc2 (129704141): LOW QUALITY PROTEIN: canalicular multispecific organic anion transporter 1 [K05666]
  abcc3 (129708490): ATP-binding cassette sub-family C member 3 [K05667]
  129702175: ATP-binding cassette sub-family C member 5-like [K05668]
  abcc5 (129703210): multidrug resistance-associated protein 5 isoform X1 [K05668]
  abcc4 (129698007): multidrug resistance-associated protein 4 isoform X1 [K05673]
  abcg2a (129696987): broad substrate specificity ATP-binding cassette transporter ABCG2 [K05681]
  129712976: broad substrate specificity ATP-binding cassette transporter ABCG2-like [K05681]
  129694348: solute carrier family 22 member 6-A-like isoform X1 [K08203]
  129694353: solute carrier family 22 member 6-A-like [K08203]
  129694771: folate receptor alpha-like [K13649]
  129694772: LOW QUALITY PROTEIN: folate receptor alpha-like [K13649]
  129700901: riboflavin-binding protein-like [K13649]
  129714330: riboflavin-binding protein-like [K13649]
  slco2b1 (129693376): solute carrier organic anion transporter family member 2B1 [K14352]
  naalad2 (129698253): N-acetylated-alpha-linked acidic dipeptidase 2 isoform X1 [K14592; EC 3.4.17.21]
  slc19a1 (129698930): reduced folate transporter [K14609]
  zgc:174356 (129699488): solute carrier family 46 member 3 [K14613]
  slc46a1 (129710608): proton-coupled folate transporter [K14613]
  mthfr (129711556): methylenetetrahydrofolate reductase [K25004; EC 1.5.1.53]

Name of this pathway: Folate transport and metabolism - Leucoraja erinaceus (little skate)
KEGG pathway leri04981
Class: Organismal Systems > Digestive system
